Valine, leucine and isoleucine degradation - Myxocyprinus asiaticus (Chinese sucker)
KEGG pathway masi00280
Organism: Myxocyprinus asiaticus (Chinese sucker) (Eukaryotes > Animals > Fishes > Cypriniformes)
Derived from the reference map by orthology, which does not show that the pathway is active here.
Class: Metabolism > Amino acid metabolism

Leucine degradation, leucine => acetoacetate + acetyl-CoA (module M00036, complete in this genome)
1. L-Leucine <=> 4-Methyl-2-oxopentanoate. L-Leucine + 2-Oxoglutarate <=> 4-Methyl-2-oxopentanoate + L-Glutamate (R01090, EC 2.6.1.42). Catalysed by branched-chain amino acid aminotransferase: 127435468, bcat1 (127436940), bcat2 (127451910).
2. 4-Methyl-2-oxopentanoate + Enzyme N6-(lipoyl)lysine => [Dihydrolipoyllysine-residue (2-methylpropanoyl)transferase] S-(3-methylbutanoyl)dihydrolipoyllysine. 4-Methyl-2-oxopentanoate + Thiamin diphosphate <=> 3-Methyl-1-hydroxybutyl-ThPP + CO2 (R07601, EC 1.2.4.4). Catalysed by 2-oxoisovalerate dehydrogenase E1 component subunit alpha: 127417322, 127456123; 2-oxoisovalerate dehydrogenase E1 component subunit beta: 127452639, bckdhb (127454405). Then: 3-Methyl-1-hydroxybutyl-ThPP + Enzyme N6-(lipoyl)lysine <=> [Dihydrolipoyllysine-residue (2-methylpropanoyl)transferase] S-(3-methylbutanoyl)dihydrolipoyllysine + Thiamin diphosphate (R07602, EC 1.2.4.4). Catalysed by 2-oxoisovalerate dehydrogenase E1 component subunit alpha: 127417322, 127456123; 2-oxoisovalerate dehydrogenase E1 component subunit beta: 127452639, bckdhb.
3. [Dihydrolipoyllysine-residue (2-methylpropanoyl)transferase] S-(3-methylbutanoyl)dihydrolipoyllysine => 3-Methylbutanoyl-CoA + Enzyme N6-(dihydrolipoyl)lysine. 3-Methylbutanoyl-CoA + Enzyme N6-(dihydrolipoyl)lysine <=> CoA + [Dihydrolipoyllysine-residue (2-methylpropanoyl)transferase] S-(3-methylbutanoyl)dihydrolipoyllysine (R04097, EC 2.3.1.168). Catalysed by 2-oxoisovalerate dehydrogenase E2 component (dihydrolipoyl transacylase): 127438338, dbt (127439103), 127443066.
4. Enzyme N6-(dihydrolipoyl)lysine => Enzyme N6-(lipoyl)lysine. Enzyme N6-(dihydrolipoyl)lysine + NAD+ <=> Enzyme N6-(lipoyl)lysine + NADH + H+ (R07618, EC 1.8.1.4). Catalysed by dihydrolipoyl dehydrogenase: 127436342, 127437741.
5. From the product of step 3: 3-Methylbutanoyl-CoA => 3-Methylcrotonyl-CoA. 3-Methylbutanoyl-CoA + FAD <=> 3-Methylcrotonyl-CoA + FADH2 (R04095, EC 1.3.8.4, 1.3.8.7). Catalysed by acyl-CoA dehydrogenase: 127441465, 127442296; isovaleryl-CoA dehydrogenase: ivd (127410896), 127455153.
6. 3-Methylcrotonyl-CoA => 3-Methylglutaconyl-CoA. ATP + 3-Methylcrotonyl-CoA + HCO3- <=> ADP + Orthophosphate + 3-Methylglutaconyl-CoA (R04138, EC 6.4.1.4). Catalysed by 3-methylcrotonyl-CoA carboxylase alpha subunit: 127438137, 127438690; 3-methylcrotonyl-CoA carboxylase beta subunit: si:ch211-198n5.11 (127415195), 127424614, 127434884.
7. 3-Methylglutaconyl-CoA <=> (S)-3-Hydroxy-3-methylglutaryl-CoA. (S)-3-Hydroxy-3-methylglutaryl-CoA <=> 3-Methylglutaconyl-CoA + H2O (R02085, EC 4.2.1.18). Catalysed by methylglutaconyl-CoA hydratase: auh (127433286).
8. (S)-3-Hydroxy-3-methylglutaryl-CoA => Acetoacetate. (S)-3-Hydroxy-3-methylglutaryl-CoA <=> Acetyl-CoA + Acetoacetate (R01360, EC 4.1.3.4). Catalysed by hydroxymethylglutaryl-CoA lyase: hmgcl (127410801), 127411761.

Propanoyl-CoA metabolism, propanoyl-CoA => succinyl-CoA (module M00741, complete in this genome)
1. Propanoyl-CoA => (S)-Methylmalonyl-CoA. ATP + Propanoyl-CoA + HCO3- <=> ADP + Orthophosphate + (S)-Methylmalonyl-CoA (R01859, EC 6.4.1.3). Catalysed by propionyl-CoA carboxylase alpha subunit: pcca (127443693); propionyl-CoA carboxylase beta subunit: 127441522, 127442591.
2. (S)-Methylmalonyl-CoA <=> (R)-Methylmalonyl-CoA. (R)-Methylmalonyl-CoA <=> (S)-Methylmalonyl-CoA (R02765, EC 5.1.99.1). Catalysed by methylmalonyl-CoA/ethylmalonyl-CoA epimerase: mcee (127409749), 127438841.
3. (R)-Methylmalonyl-CoA <=> Succinyl-CoA (R00833, EC 5.4.99.2). Catalysed by methylmalonyl-CoA mutase: mmut (127409855), 127415647.

Further reactions
- 3-Methyl-2-oxobutanoic acid + Thiamin diphosphate => 2-Methyl-1-hydroxypropyl-ThPP. 3-Methyl-2-oxobutanoic acid + Thiamin diphosphate <=> 2-Methyl-1-hydroxypropyl-ThPP + CO2 (R07599, EC 1.2.4.4). Catalysed by 2-oxoisovalerate dehydrogenase E1 component subunit alpha: 127417322, 127456123; 2-oxoisovalerate dehydrogenase E1 component subunit beta: 127452639, bckdhb.
- 2-Methyl-1-hydroxypropyl-ThPP + Enzyme N6-(lipoyl)lysine <=> [Dihydrolipoyllysine-residue (2-methylpropanoyl)transferase] S-(2-methylpropanoyl)dihydrolipoyllysine + Thiamin diphosphate (R07600, EC 1.2.4.4). Catalysed by 2-oxoisovalerate dehydrogenase E1 component subunit alpha: 127417322, 127456123; 2-oxoisovalerate dehydrogenase E1 component subunit beta: 127452639, bckdhb.
- (S)-3-Methyl-2-oxopentanoic acid + Thiamin diphosphate => 2-Methyl-1-hydroxybutyl-ThPP. (S)-3-Methyl-2-oxopentanoic acid + Thiamin diphosphate <=> 2-Methyl-1-hydroxybutyl-ThPP + CO2 (R07603, EC 1.2.4.4). Catalysed by 2-oxoisovalerate dehydrogenase E1 component subunit alpha: 127417322, 127456123; 2-oxoisovalerate dehydrogenase E1 component subunit beta: 127452639, bckdhb.
- Enzyme N6-(lipoyl)lysine + 2-Methyl-1-hydroxybutyl-ThPP => [Dihydrolipoyllysine-residue (2-methylpropanoyl)transferase] S-(2-methylbutanoyl)dihydrolipoyllysine + Thiamin diphosphate. 2-Methyl-1-hydroxybutyl-ThPP + Enzyme N6-(lipoyl)lysine <=> [Dihydrolipoyllysine-residue (2-methylpropanoyl)transferase] S-(2-methylbutanoyl)dihydrolipoyllysine + Thiamin diphosphate (R07604, EC 1.2.4.4). Catalysed by 2-oxoisovalerate dehydrogenase E1 component subunit alpha: 127417322, 127456123; 2-oxoisovalerate dehydrogenase E1 component subunit beta: 127452639, bckdhb.
- [Dihydrolipoyllysine-residue (2-methylpropanoyl)transferase] S-(2-methylbutanoyl)dihydrolipoyllysine => (S)-2-Methylbutanoyl-CoA + Enzyme N6-(dihydrolipoyl)lysine. (S)-2-Methylbutanoyl-CoA + Enzyme N6-(dihydrolipoyl)lysine <=> CoA + [Dihydrolipoyllysine-residue (2-methylpropanoyl)transferase] S-(2-methylbutanoyl)dihydrolipoyllysine (R03174, EC 2.3.1.168). Catalysed by 2-oxoisovalerate dehydrogenase E2 component (dihydrolipoyl transacylase): 127438338, dbt, 127443066.
- (S)-2-Methylbutanoyl-CoA => 2-Methylbut-2-enoyl-CoA. (S)-2-Methylbutanoyl-CoA + Acceptor <=> 2-Methylbut-2-enoyl-CoA + Reduced acceptor (R03172, EC 1.3.8.1, 1.3.8.5, 1.3.8.7). Catalysed by butyryl-CoA dehydrogenase: 127432595, 127433298; acyl-CoA dehydrogenase: 127441465, 127442296; short-chain 2-methylacyl-CoA dehydrogenase: 127423528, 127426662.
- 2-Methylbut-2-enoyl-CoA => (2S,3S)-3-Hydroxy-2-methylbutanoyl-CoA. (2S,3S)-3-Hydroxy-2-methylbutanoyl-CoA <=> 2-Methylbut-2-enoyl-CoA + H2O (R04204, EC 4.2.1.17). Catalysed by enoyl-CoA hydratase: echs1 (127412081), 127414186; enoyl-CoA hydratase / 3-hydroxyacyl-CoA dehydrogenase / 3,2-trans-enoyl-CoA isomerase: ehhadh (127447182); enoyl-CoA hydratase / long-chain 3-hydroxyacyl-CoA dehydrogenase: hadhaa (127416366), 127455035.
- (2S,3S)-3-Hydroxy-2-methylbutanoyl-CoA <=> 2-Methylacetoacetyl-CoA. (2S,3S)-3-Hydroxy-2-methylbutanoyl-CoA + NAD+ <=> 2-Methylacetoacetyl-CoA + NADH + H+ (R04203, EC 1.1.1.178, 1.1.1.35). Catalysed by 3-hydroxyacyl-CoA dehydrogenase: hadh (127444097); enoyl-CoA hydratase / 3-hydroxyacyl-CoA dehydrogenase / 3,2-trans-enoyl-CoA isomerase: ehhadh; 3-hydroxyacyl-CoA dehydrogenase / 3-hydroxy-2-methylbutyryl-CoA dehydrogenase: 127419442, 127420442.
- 2-Methylacetoacetyl-CoA => Propanoyl-CoA + Acetyl-CoA. Propanoyl-CoA + Acetyl-CoA <=> CoA + 2-Methylacetoacetyl-CoA (R00927, EC 2.3.1.16). Catalysed by acetyl-CoA acyltransferase 2: acaa2 (127414512); acetyl-CoA acyltransferase: 127409668, 127415662; acetyl-CoA acyltransferase 1: acaa1 (127434786).
- Acetyl-CoA <=> Acetoacetyl-CoA. 2 Acetyl-CoA <=> CoA + Acetoacetyl-CoA (R00238, EC 2.3.1.16, 2.3.1.9). Catalysed by acetyl-CoA C-acetyltransferase: acat2 (127415633), 127432429, 127433513; acetyl-CoA acyltransferase 2: acaa2; acetyl-CoA acyltransferase: 127409668, 127415662; acetyl-CoA acyltransferase 1: acaa1.
- Acetyl-CoA + Acetoacetyl-CoA => (S)-3-Hydroxy-3-methylglutaryl-CoA. (S)-3-Hydroxy-3-methylglutaryl-CoA + CoA <=> Acetyl-CoA + H2O + Acetoacetyl-CoA (R01978, EC 2.3.3.10). Catalysed by hydroxymethylglutaryl-CoA synthase: 127432348, hmgcs1 (127433278).
- [Dihydrolipoyllysine-residue (2-methylpropanoyl)transferase] S-(2-methylpropanoyl)dihydrolipoyllysine => 2-Methylpropanoyl-CoA + Enzyme N6-(dihydrolipoyl)lysine. 2-Methylpropanoyl-CoA + Enzyme N6-(dihydrolipoyl)lysine <=> CoA + [Dihydrolipoyllysine-residue (2-methylpropanoyl)transferase] S-(2-methylpropanoyl)dihydrolipoyllysine (R02662, EC 2.3.1.168). Catalysed by 2-oxoisovalerate dehydrogenase E2 component (dihydrolipoyl transacylase): 127438338, dbt, 127443066.
- 2-Methylpropanoyl-CoA => 2-Methylprop-2-enoyl-CoA. 2-Methylpropanoyl-CoA + Acceptor <=> 2-Methylprop-2-enoyl-CoA + Reduced acceptor (R02661, EC 1.3.8.1, 1.3.8.5, 1.3.8.7, 1.3.99.-). Catalysed by butyryl-CoA dehydrogenase: 127432595, 127433298; acyl-CoA dehydrogenase: 127441465, 127442296; short-chain 2-methylacyl-CoA dehydrogenase: 127423528, 127426662; isobutyryl-CoA dehydrogenase: acad8 (127421740).
- 2-Methylprop-2-enoyl-CoA => (S)-3-Hydroxyisobutyryl-CoA. 2-Methylprop-2-enoyl-CoA + H2O <=> (S)-3-Hydroxyisobutyryl-CoA (R04224, EC 4.2.1.17). Catalysed by enoyl-CoA hydratase: echs1, 127414186; enoyl-CoA hydratase / 3-hydroxyacyl-CoA dehydrogenase / 3,2-trans-enoyl-CoA isomerase: ehhadh; enoyl-CoA hydratase / long-chain 3-hydroxyacyl-CoA dehydrogenase: hadhaa, 127455035.
- (S)-3-Hydroxyisobutyryl-CoA => (S)-3-Hydroxyisobutyrate. (S)-3-Hydroxyisobutyryl-CoA + H2O <=> CoA + (S)-3-Hydroxyisobutyrate (R05064, EC 3.1.2.4). Catalysed by 3-hydroxyisobutyryl-CoA hydrolase: 127446765, 127448033.
- (S)-3-Hydroxyisobutyrate <=> (S)-Methylmalonate semialdehyde. (S)-3-Hydroxyisobutyrate + NAD+ <=> (S)-Methylmalonate semialdehyde + NADH + H+ (R05066, EC 1.1.1.31). Catalysed by 3-hydroxyisobutyrate dehydrogenase: 127421596, 127425484, 127453042, 127453781.
- (S)-Methylmalonate semialdehyde => Methylmalonate. (S)-Methylmalonate semialdehyde + NAD+ + H2O <=> Methylmalonate + NADH + H+ (R03869, EC 1.2.1.3). Catalysed by aldehyde dehydrogenase (NAD+): aldh3a2a (127422570), 127429187, aldh3a1 (127429738), 127431038, aldh2.2 (127435818), 127449938, aldh16a1 (127451346); aldehyde dehydrogenase family 9 member A1: 127414608, 127424099, 127441089, aldh9a1b (127442640); aldehyde dehydrogenase family 7 member A1: aldh7a1 (127432454).
- Methylmalonate => (R)-Methylmalonyl-CoA. Methylmalonate + CoA + ATP <=> (R)-Methylmalonyl-CoA + AMP + Diphosphate (R03383, EC 6.2.1.-). Catalysed by malonyl-CoA/methylmalonyl-CoA synthetase: acsf3 (127454111).
- (S)-Methylmalonate semialdehyde => Methylmalonate. Methylmalonate + Hydrogen peroxide <=> (S)-Methylmalonate semialdehyde + Oxygen + H2O (R03871, EC 1.2.3.1). Catalysed by aldehyde oxidase: aox6 (127438000), 127438807.
- 3-Methylcrotonyl-CoA <=> 3-Hydroxyisovaleryl-CoA. 3-Hydroxyisovaleryl-CoA <=> 3-Methylcrotonyl-CoA + H2O (R04137, EC 4.2.1.17). Catalysed by enoyl-CoA hydratase: echs1, 127414186; enoyl-CoA hydratase / 3-hydroxyacyl-CoA dehydrogenase / 3,2-trans-enoyl-CoA isomerase: ehhadh; enoyl-CoA hydratase / long-chain 3-hydroxyacyl-CoA dehydrogenase: hadhaa, 127455035.
- Acetoacetate <=> Acetoacetyl-CoA. Succinyl-CoA + Acetoacetate <=> Succinate + Acetoacetyl-CoA (R00410, EC 2.8.3.5). Catalysed by 3-oxoacid CoA-transferase: 127414804, 127424375, 127430563.
- Acetoacetate => Acetoacetyl-CoA. ATP + Acetoacetate + CoA <=> AMP + Diphosphate + Acetoacetyl-CoA (R01357, EC 6.2.1.16). Catalysed by acetoacetyl-CoA synthetase: 127418622, 127432347.
- L-Valine <=> 3-Methyl-2-oxobutanoic acid. L-Valine + 2-Oxoglutarate <=> 3-Methyl-2-oxobutanoic acid + L-Glutamate (R01214, EC 2.6.1.42). Catalysed by branched-chain amino acid aminotransferase: 127435468, bcat1, bcat2.
- (R)-3-Amino-2-methylpropanoate <=> 2-Methyl-3-oxopropanoate. (R)-3-Amino-2-methylpropanoate + Pyruvate <=> 2-Methyl-3-oxopropanoate + L-Alanine (R02050, EC 2.6.1.40). Catalysed by alanine-glyoxylate transaminase / (R)-3-amino-2-methylpropionate-pyruvate transaminase: 127428452, agxt2 (127430776).
- 2-Methyl-3-oxopropanoate => Propanoyl-CoA. 2-Methyl-3-oxopropanoate + CoA + NAD+ <=> Propanoyl-CoA + CO2 + NADH + H+ (R00922, EC 1.2.1.27). Catalysed by malonate-semialdehyde dehydrogenase (acetylating) / methylmalonate-semialdehyde dehydrogenase: 127411326, aldh6a1 (127454867).
- L-Isoleucine => (S)-3-Methyl-2-oxopentanoic acid. L-Isoleucine + H2O + Oxygen <=> (S)-3-Methyl-2-oxopentanoic acid + Ammonia + Hydrogen peroxide (R02197, EC 1.4.3.2). Catalysed by L-amino-acid oxidase: 127421781, il4i1 (127429679).
- L-Isoleucine <=> (S)-3-Methyl-2-oxopentanoic acid. L-Isoleucine + 2-Oxoglutarate <=> (S)-3-Methyl-2-oxopentanoic acid + L-Glutamate (R02199, EC 2.6.1.42). Catalysed by branched-chain amino acid aminotransferase: 127435468, bcat1, bcat2.
- L-3-Aminoisobutanoate <=> (S)-Methylmalonate semialdehyde. L-3-Aminoisobutanoate + 2-Oxoglutarate <=> (S)-Methylmalonate semialdehyde + L-Glutamate (R04188, EC 2.6.1.22). Catalysed by 4-aminobutyrate aminotransferase / (S)-3-amino-2-methylpropionate transaminase: 127450097, 127452042.

Modules complete in this genome
- Leucine degradation, leucine => acetoacetate + acetyl-CoA (M00036)
- Propanoyl-CoA metabolism, propanoyl-CoA => succinyl-CoA (M00741)
